A KEGG organism pathway
Organism: Thiothrix unzii (Prokaryotes > Bacteria > other Gammaproteobacteria > Thiothrix)
The steps and any description are KEGG's general ones. This genome's genes are matched to them by orthology.
Only part of this genome's gene assignments is listed here.

[Reactions]
Propenoyl-CoA <=> 3-Hydroxypropionyl-CoA. 3-Hydroxypropionyl-CoA <=> Propenoyl-CoA + H2O (R03045, EC 4.2.1.17). Catalysed by 3-hydroxyacyl-CoA dehydrogenase / enoyl-CoA hydratase / 3-hydroxybutyryl-CoA epimerase: J9260_03270.
beta-Alanine => Pantothenate. ATP + (R)-Pantoate + beta-Alanine <=> AMP + Diphosphate + Pantothenate (R02473, EC 6.3.2.1). Catalysed by pantoate--beta-alanine ligase: J9260_10920.
L-Aspartate => beta-Alanine. L-Aspartate <=> beta-Alanine + CO2 (R00489, EC 4.1.1.11). Catalysed by aspartate 1-decarboxylase: J9260_10915.

Name of this pathway: beta-Alanine metabolism - Thiothrix unzii
KEGG pathway tun00410
Class: Metabolism > Metabolism of other amino acids
